Organism: Oryza sativa ssp. japonica
Source: MapMan bin assignment (PLAZA 5.0)

Genes assigned to this bin (4):
LOC4339891 LOC4347992 LOC4350030 LOC4352684

MapMan bin: Multi-process regulation > G-protein-dependent signalling > heterotrimeric G-protein complex > non-canonical component alpha (XLG)
Identifier: 27.9.2.2
Parent bin: Multi-process regulation > G-protein-dependent signalling > heterotrimeric G-protein complex
